Organism: Aliidiomarina haloalkalitolerans. Proteins placed by automatic annotation (unreviewed entries).

Sub-pathway: UMP from uracil
Step 1 of 1: uracil phosphoribosyltransferase (EC 2.4.2.9). Genes: upp (CWE06_00010, A0A432VX75)
  UMP + diphosphate = 5-phospho-alpha-D-ribose 1-diphosphate + uracil [RHEA:13017]

Sub-pathway: UMP from uridine
Step 1 of 1: uridine/cytidine kinase (EC 2.7.1.48). Genes: CWE06_06500 (A0A432VUZ7)
  cytidine + ATP = CMP + ADP + H(+) [RHEA:24674]
  uridine + ATP = UMP + ADP + H(+) [RHEA:16825]

Pathway: UMP biosynthesis via salvage pathway (pyrimidine metabolism) in Aliidiomarina haloalkalitolerans.
